# Mrpl34
Organism: Mus musculus (translated from human by orthology)
Evidence: text mining, prediction, high-throughput screens or automatic expansion of pathway diagrams; not curated as such by hand
Identifier: Q99N91
Protein name: Large ribosomal subunit protein bL34m

Text-mined or predicted regulation:
1. Transcription factors without a cited paper, each regulates transcription of Mrpl34: Ctcf, Tfap2c [ENCODE-proximal, PAZAR, DoRothEA confidence D]; E2f6, Hmgn3, Klf13, Nfya, Rara, Sp4, Zhx1 [ReMap, DoRothEA confidence D]; Ebf1, Tcf12 [ENCODE-proximal]; Ets1, Foxp1, Mitf, Stat1, Tal1 [PAZAR, DoRothEA confidence D]; Neurod1 [HOCOMOCO, JASPAR, ReMap, DoRothEA confidence C]; Nrf1 [ENCODE-proximal, JASPAR, ReMap, DoRothEA confidence C]